One subsystem of EMBL GEMs Agromyces flavus CPCC 202695, a genome-scale metabolic model of Agromyces flavus CPCC 202695: 6 reactions and 4 genes.
The model file names no subsystems; reactions are grouped by the subsystem or pathway that their identifiers have in BiGG, VMH, KEGG or MetaCyc, so a group may be only a fragment of its pathway.

reaction | equation | compartment | EC | gene rule | PMID
4 hydroxyphenylacetate 3 monooxygenase nadh | H+ + NADH + O2 + 4-Hydroxyphenylacetate -> H2O + NAD+ + 3-4-Dihydroxyphenylacetate | cytosol | 1.14.14.9 | - | -
3 4 dihydroxyphenylacetate 2 3 dioxygenase | O2 + 3-4-Dihydroxyphenylacetate -> H+ + 2-Hydroxy-5-carboxymethylmuconate-Semialdehyde | cytosol | 1.13.11.15 | - | -
4 carboxy 2 hydroxymuconate 6 semialdehyde dehydrogenase | H2O + NAD+ + 2-Hydroxy-5-carboxymethylmuconate-Semialdehyde -> 2 H+ + NADH + 5-Carboxymethyl-2-hydroxymuconate | cytosol | 1.2.1.60 | WP_092671439.1 | -
5 carboxy 2 oxohept 3 enedioate decarboxylation | H+ + 5-Carboxy-2-oxohept-3-enedioate -> CO2 + 2-Hydroxyhepta-2-4-dienedioate | cytosol | - | WP_092672139.1 | -
2hh24dd hydratase | H2O + 2-Hydroxyhepta-2-4-dienedioate -> 4-Hydroxy-2-ketopimelate | cytosol | - | WP_092671427.1 | -
4h2kpi Lyase | 4-Hydroxy-2-ketopimelate -> Pyruvate + Succinic semialdehyde | cytosol | 4.1.2.52 | WP_092671430.1 | -

Genes: WP_092671427.1, WP_092671430.1, WP_092671439.1, WP_092672139.1

Subsystem: 4 hydroxyphenylacetate catabolism